Glutamine biosynthesis in Hydrogenophilus thermoluteolus TH-1

Genome GCF_003574215.1 (Other_Proteobacteria); 5 of 6 orthologous groups present.

- GlnA, Glutamine synthetase (COG0174; EC 6.3.1.2): HPTL_RS10210 (WP_119335883.1, 469 aa)
- GltB1, Glutamate synthase domain 1 (COG0067; EC 1.4.1.13): HPTL_RS09415 (WP_119335750.1, 1560 aa)
- GltB2, Glutamate synthase domain 2 (COG0069; EC 1.4.1.13): HPTL_RS09415 (WP_119335750.1, 1560 aa)
- GltB3, Glutamate synthase domain 3 (COG0070; EC 1.4.1.13): HPTL_RS09415 (WP_119335750.1, 1560 aa)
- GltD, NADPH-dependent glutamate synthase small chain (COG0493; EC 1.4.1.13): HPTL_RS09410 (WP_119335749.1, 488 aa)
Not found in this genome: GdhA (COG0334)
